Phenylalanine metabolism in unclassified Lachnospiraceae (metagenomic species pangenome msp_1123)
Subsystem of Gut microbiome atlas model msp_1123, a genome-scale metabolic model of unclassified Lachnospiraceae (metagenomic species pangenome msp_1123). It holds 5 reactions.
The model file names no subsystems; reactions are grouped by the subsystem or pathway that their identifiers have in BiGG, VMH, KEGG or MetaCyc, so a group may be only a fragment of its pathway.

1. acetaldehyde:NAD+ oxidoreductase (CoA-acetylating), EC 1.2.1.10
   NAD + CoA + Acetaldehyde => NADH + Acetyl-CoA + H+  (cytosol)

2. L-Phenylalanine:2-oxoglutarate aminotransferase, EC 2.6.1.1, 2.6.1.1, 2.6.1.9, 2.6.1.5, 2.6.1.57, 2.6.1.58, 2.6.1.9
   2-Oxoglutarate + L-Phenylalanine <=> L-Glutamate + Phenylpyruvate  (cytosol)

3. Succinyl-CoA:acetyl-CoA C-acyltransferase, EC 2.3.1.16, 2.3.1.174
   CoA + 3-Oxoadipyl-CoA => Acetyl-CoA + Succinyl-CoA  (cytosol)

4. S-Adenosyl-L-methionine:caffeoyl-CoA 3-O-methyltransferase, EC 2.1.1.104
   S-Adenosyl-L-methionine + Caffeoyl-CoA => S-Adenosyl-homocysteine + H+ + Feruloyl-CoA  (cytosol)

5. Phenylpropanoate:NAD+ delta2-oxidoreductase, EC 1.3.1.31
   NADH + H+ + (E)-Cinnamate => NAD + Phenylpropanoate  (cytosol)